AGORA2 Bacillus megaterium WSH 002: Vitamin B6 metabolism
Organism: Bacillus megaterium WSH 002
6 reactions and 11 genes.

1. Erythrose 4-phosphate dehydrogenase, EC 1.2.1.72
   D-Erythrose 4-phosphate + H2O + NAD+ ⇌ 4-Phospho-D-erythronate + 2 H+ + NADH  (cytosol)
   Genes: 1006007.3.233.peg

2. Erythronate 4-phosphate (4per) dehydrogenase, EC 1.1.1.290
   4-Phospho-D-erythronate + NAD+ ⇌ H+ + NADH + 2-Oxo-3-hydroxy-4-phosphobutanoate  (cytosol)
   Genes: 1006007.3.3273_4.peg or 1006007.3.4961_4.peg or 1006007.3.911_4.peg

3. O-Phospho-4-hydroxy-L-threonine:2-oxoglutarate aminotransferase, EC 2.6.1.52
   L-glutamate + 2-Oxo-3-hydroxy-4-phosphobutanoate ⇌ 2-Oxoglutarate + O-Phospho-4-hydroxy-L-threonine  (cytosol)
   Genes: 1006007.3.4736.peg

4. 4-Hydroxy-L-threonine synthase, EC 4.2.3.1
   H2O + O-Phospho-4-hydroxy-L-threonine → 4-Hydroxy-L-threonine + phosphate  (cytosol)
   Genes: BMWSH_RS08840 or BMWSH_RS01535

5. Pyridoxine biosynthesis glutamine amidotransferase, EC 2.4.2.-
   Glyceraldehyde 3-phosphate + L-glutamine + D-ribulose 5-phosphate(2-) → L-glutamate + 3 H2O + H+ + phosphate + Pyridoxal 5-phosphate  (cytosol)
   Genes: BMWSH_RS23845 or (BMWSH_RS23850 or BMWSH_RS13880)

6. Pyridoxal Kinase, EC 2.7.1.35
   ATP + Pyridoxal → ADP + H+ + Pyridoxal 5-phosphate  (cytosol)
   Genes: 1006007.3.65_12.peg

Genes: BMWSH_RS08840, BMWSH_RS01535, 1006007.3.233.peg, 1006007.3.4736.peg, 1006007.3.3273_4.peg, 1006007.3.4961_4.peg, 1006007.3.911_4.peg, BMWSH_RS23845, BMWSH_RS23850, BMWSH_RS13880, 1006007.3.65_12.peg